Organism: Triticum turgidum
Source: MapMan bin assignment (PLAZA 5.0)

Genes assigned to this bin (12):
TRITD2Av1G032000, TRITD2Bv1G041270, TRITD3Bv1G174970, TRITD4Av1G002520, TRITD4Av1G201840, TRITD4Av1G201860, TRITD4Bv1G004000, TRITD4Bv1G170620, TRITD4Bv1G172260, TRITD5Av1G009670, TRITD5Av1G102520, TRITD5Bv1G082240

MapMan bin: Solute transport > carrier-mediated transport > CDF superfamily > CaCA family > cation:calcium cation exchanger (CCX)
Identifier: 24.2.9.1.2
Parent bin: Solute transport > carrier-mediated transport > CDF superfamily > CaCA family
